A KEGG organism pathway
Organism: Faecalibaculum rodentium (Prokaryotes > Bacteria > other Bacillota > Faecalibaculum)
Derived from the reference map by orthology, which does not show that the pathway is active here.

Reaction sequence 1 (genes listed for only part of it)
(1) 5-Phospho-alpha-D-ribose 1-diphosphate + L-Glutamine => 5-Phosphoribosylamine. 5-Phosphoribosylamine + Diphosphate + L-Glutamate <=> L-Glutamine + 5-Phospho-alpha-D-ribose 1-diphosphate + H2O (R01072, EC 2.4.2.14). Catalysed by amidophosphoribosyltransferase: AALO17_07380, AALO17_00340, AALO17_00730.
(2) 5-Phosphoribosylamine => 5'-Phosphoribosylglycinamide. ATP + 5-Phosphoribosylamine + Glycine <=> ADP + Orthophosphate + 5'-Phosphoribosylglycinamide (R04144, EC 6.3.4.13). Catalysed by phosphoribosylamine---glycine ligase: AALO17_00680.
(3) 5'-Phosphoribosylglycinamide => 5'-Phosphoribosyl-N-formylglycinamide. 10-Formyltetrahydrofolate + 5'-Phosphoribosylglycinamide <=> Tetrahydrofolate + 5'-Phosphoribosyl-N-formylglycinamide (R04325, EC 2.1.2.2). Catalysed by phosphoribosylglycinamide formyltransferase 1: AALO17_00360.
(4) 5'-Phosphoribosyl-N-formylglycinamide => 2-(Formamido)-N1-(5'-phosphoribosyl)acetamidine. ATP + 5'-Phosphoribosyl-N-formylglycinamide + L-Glutamine + H2O <=> ADP + Orthophosphate + 2-(Formamido)-N1-(5'-phosphoribosyl)acetamidine + L-Glutamate (R04463, EC 6.3.5.3). Catalysed by phosphoribosylformylglycinamidine synthase: AALO17_00330.
(5) 2-(Formamido)-N1-(5'-phosphoribosyl)acetamidine => Aminoimidazole ribotide. ATP + 2-(Formamido)-N1-(5'-phosphoribosyl)acetamidine <=> ADP + Orthophosphate + Aminoimidazole ribotide (R04208, EC 6.3.3.1). Catalysed by phosphoribosylformylglycinamidine cyclo-ligase: AALO17_00350.
(6) Aminoimidazole ribotide => 5-Carboxyamino-1-(5-phospho-D-ribosyl)imidazole. Reaction R07404. No gene is listed for this step.
(7) 5-Carboxyamino-1-(5-phospho-D-ribosyl)imidazole <=> 1-(5-Phospho-D-ribosyl)-5-amino-4-imidazolecarboxylate (R07405, EC 5.4.99.18). Catalysed by 5-(carboxyamino)imidazole ribonucleotide mutase: AALO17_00320.
(8) 1-(5-Phospho-D-ribosyl)-5-amino-4-imidazolecarboxylate <=> 1-(5'-Phosphoribosyl)-5-amino-4-(N-succinocarboxamide)-imidazole. ATP + 1-(5-Phospho-D-ribosyl)-5-amino-4-imidazolecarboxylate + L-Aspartate <=> ADP + Orthophosphate + 1-(5'-Phosphoribosyl)-5-amino-4-(N-succinocarboxamide)-imidazole (R04591, EC 6.3.2.6). Catalysed by phosphoribosylaminoimidazole-succinocarboxamide synthase: AALO17_12480.
(9) 1-(5'-Phosphoribosyl)-5-amino-4-(N-succinocarboxamide)-imidazole <=> 1-(5'-Phosphoribosyl)-5-amino-4-imidazolecarboxamide. 1-(5'-Phosphoribosyl)-5-amino-4-(N-succinocarboxamide)-imidazole <=> Fumarate + 1-(5'-Phosphoribosyl)-5-amino-4-imidazolecarboxamide (R04559, EC 4.3.2.2). Catalysed by adenylosuccinate lyase: AALO17_12470.
(10) 1-(5'-Phosphoribosyl)-5-amino-4-imidazolecarboxamide => 1-(5'-Phosphoribosyl)-5-formamido-4-imidazolecarboxamide. 10-Formyltetrahydrofolate + 1-(5'-Phosphoribosyl)-5-amino-4-imidazolecarboxamide <=> Tetrahydrofolate + 1-(5'-Phosphoribosyl)-5-formamido-4-imidazolecarboxamide (R04560, EC 2.1.2.3). Catalysed by phosphoribosylaminoimidazolecarboxamide formyltransferase / IMP cyclohydrolase: AALO17_00370.
(11) 1-(5'-Phosphoribosyl)-5-formamido-4-imidazolecarboxamide <=> IMP. IMP + H2O <=> 1-(5'-Phosphoribosyl)-5-formamido-4-imidazolecarboxamide (R01127, EC 3.5.4.10). Catalysed by phosphoribosylaminoimidazolecarboxamide formyltransferase / IMP cyclohydrolase: AALO17_00370.

Reaction sequence 2 (genes listed for only part of it)
(1) IMP => Xanthosine 5'-phosphate. IMP + NAD+ + H2O <=> Xanthosine 5'-phosphate + NADH + H+ (R01130, EC 1.1.1.205). Catalysed by IMP dehydrogenase: AALO17_08430.
(2) Xanthosine 5'-phosphate => GMP. ATP + Xanthosine 5'-phosphate + Ammonia <=> AMP + Diphosphate + GMP (R01230, EC 6.3.5.2). Catalysed by GMP synthase (glutamine-hydrolysing): AALO17_02150. Alternatively: ATP + Xanthosine 5'-phosphate + L-Glutamine + H2O <=> AMP + Diphosphate + GMP + L-Glutamate (R01231, EC 6.3.5.2). Catalysed by GMP synthase (glutamine-hydrolysing): AALO17_02150.
(3) GMP <=> GDP. ATP + GMP <=> ADP + GDP (R00332, EC 2.7.4.8). Catalysed by guanylate kinase: AALO17_11730.
(4) GDP <=> GTP. Reaction R00330. No gene is listed for this step.

Reaction sequence 3 (genes listed for only part of it)
(1) IMP => N6-(1,2-Dicarboxyethyl)-AMP. GTP + IMP + L-Aspartate <=> GDP + Orthophosphate + N6-(1,2-Dicarboxyethyl)-AMP (R01135, EC 6.3.4.4). Catalysed by adenylosuccinate synthase: AALO17_09100.
(2) N6-(1,2-Dicarboxyethyl)-AMP => AMP. N6-(1,2-Dicarboxyethyl)-AMP <=> Fumarate + AMP (R01083, EC 4.3.2.2). Catalysed by adenylosuccinate lyase: AALO17_12470.
(3) AMP <=> ADP. ATP + AMP <=> 2 ADP (R00127, EC 2.7.4.3). Catalysed by adenylate kinase: AALO17_04670.
(4) ADP <=> ATP. Reaction R00331. No gene is listed for this step.

Further reactions
- Adenosine => Inosine. Adenosine + H2O <=> Inosine + Ammonia (R01560, EC 3.5.4.4). Catalysed by purine-nucleoside/S-methyl-5'-thioadenosine phosphorylase / adenosine deaminase: AALO17_26700.
- Inosine <=> Hypoxanthine. Inosine + Orthophosphate <=> Hypoxanthine + alpha-D-Ribose 1-phosphate (R01863, EC 2.4.2.1). Catalysed by purine-nucleoside phosphorylase: AALO17_01310; purine-nucleoside/S-methyl-5'-thioadenosine phosphorylase / adenosine deaminase: AALO17_26700.
- Guanosine <=> Guanine. Guanosine + Orthophosphate <=> Guanine + alpha-D-Ribose 1-phosphate (R02147, EC 2.4.2.1). Catalysed by purine-nucleoside phosphorylase: AALO17_01310; purine-nucleoside/S-methyl-5'-thioadenosine phosphorylase / adenosine deaminase: AALO17_26700.
- D-Ribose 5-phosphate => 5-Phospho-alpha-D-ribose 1-diphosphate. ATP + D-Ribose 5-phosphate <=> AMP + 5-Phospho-alpha-D-ribose 1-diphosphate (R01049, EC 2.7.6.1). Catalysed by ribose-phosphate pyrophosphokinase: AALO17_27540.
- 1-(5'-Phosphoribosyl)-5-amino-4-imidazolecarboxamide <=> 5-Amino-4-imidazolecarboxyamide. 1-(5'-Phosphoribosyl)-5-amino-4-imidazolecarboxamide + Diphosphate <=> 5-Amino-4-imidazolecarboxyamide + 5-Phospho-alpha-D-ribose 1-diphosphate (R04378, EC 2.4.2.7). Catalysed by adenine phosphoribosyltransferase: AALO17_10200.
- Adenine => Hypoxanthine. Adenine + H2O <=> Hypoxanthine + Ammonia (R01244, EC 3.5.4.2). Catalysed by adenine deaminase: AALO17_18590.
- Hypoxanthine => IMP. IMP + Diphosphate <=> Hypoxanthine + 5-Phospho-alpha-D-ribose 1-diphosphate (R01132, EC 2.4.2.8). Catalysed by hypoxanthine phosphoribosyltransferase: AALO17_27120.
- Adenine <=> Deoxyadenosine. Deoxyadenosine + Orthophosphate <=> Adenine + 2-Deoxy-D-ribose 1-phosphate (R02557, EC 2.4.2.1). Catalysed by purine-nucleoside phosphorylase: AALO17_01310.
- dAMP <=> dADP. ATP + dAMP <=> ADP + dADP (R01547, EC 2.7.4.3). Catalysed by adenylate kinase: AALO17_04670.
- Deoxyinosine <=> Hypoxanthine. Deoxyinosine + Orthophosphate <=> Hypoxanthine + 2-Deoxy-D-ribose 1-phosphate (R02748, EC 2.4.2.1). Catalysed by purine-nucleoside phosphorylase: AALO17_01310.
- AMP <=> Adenine. AMP + Diphosphate <=> Adenine + 5-Phospho-alpha-D-ribose 1-diphosphate (R00190, EC 2.4.2.7). Catalysed by adenine phosphoribosyltransferase: AALO17_10200.
- Adenosine <=> Adenine. Adenosine + Orthophosphate <=> Adenine + alpha-D-Ribose 1-phosphate (R01561, EC 2.4.2.1). Catalysed by purine-nucleoside phosphorylase: AALO17_01310; purine-nucleoside/S-methyl-5'-thioadenosine phosphorylase / adenosine deaminase: AALO17_26700.
- Xanthine => Xanthosine 5'-phosphate. Xanthosine 5'-phosphate + Diphosphate <=> Xanthine + 5-Phospho-alpha-D-ribose 1-diphosphate (R02142, EC 2.4.2.22, 2.4.2.8). Catalysed by hypoxanthine phosphoribosyltransferase: AALO17_27120; xanthine phosphoribosyltransferase: AALO17_17810.
- Xanthosine <=> Xanthine. Xanthosine + Orthophosphate <=> Xanthine + alpha-D-Ribose 1-phosphate (R02297, EC 2.4.2.1). Catalysed by purine-nucleoside phosphorylase: AALO17_01310.
- ADP => dADP. dADP + Thioredoxin disulfide + H2O <=> Thioredoxin + ADP (R02017, EC 1.17.4.1). Catalysed by ribonucleoside-diphosphate reductase alpha chain: AALO17_21840; ribonucleoside-diphosphate reductase beta chain: AALO17_21830.
- ATP => dATP. ATP + Formate <=> dATP + CO2 + H2O (R11634, EC 1.1.98.6). Catalysed by ribonucleoside-triphosphate reductase (formate): AALO17_08450, AALO17_23340.
- Guanine => GMP. GMP + Diphosphate <=> Guanine + 5-Phospho-alpha-D-ribose 1-diphosphate (R01229, EC 2.4.2.22, 2.4.2.8). Catalysed by hypoxanthine phosphoribosyltransferase: AALO17_27120; xanthine phosphoribosyltransferase: AALO17_17810.
- GDP => dGDP. dGDP + Thioredoxin disulfide + H2O <=> GDP + Thioredoxin (R02019, EC 1.17.4.1). Catalysed by ribonucleoside-diphosphate reductase alpha chain: AALO17_21840; ribonucleoside-diphosphate reductase beta chain: AALO17_21830.
- dGTP => dGMP. dGTP + H2O <=> dGMP + Diphosphate (R01855, EC 3.6.1.-). Catalysed by XTP/dITP diphosphohydrolase: AALO17_09050.
- dGMP <=> dGDP. ATP + dGMP <=> ADP + dGDP (R02090, EC 2.7.4.8). Catalysed by guanylate kinase: AALO17_11730.
- N6-Succino-2-amino-2'-deoxyadenylate => dZMP. N6-Succino-2-amino-2'-deoxyadenylate <=> dZMP + Fumarate (R12851, EC 4.3.2.2). Catalysed by adenylosuccinate lyase: AALO17_12470.
- dZMP => dZDP. dZMP + ATP <=> dZDP + ADP (R12852, EC 2.7.4.8). Catalysed by guanylate kinase: AALO17_11730.
- Deoxyguanosine <=> Guanine. Deoxyguanosine + Orthophosphate <=> Guanine + 2-Deoxy-D-ribose 1-phosphate (R01969, EC 2.4.2.1). Catalysed by purine-nucleoside phosphorylase: AALO17_01310.
- GTP => Guanosine 3'-diphosphate 5'-triphosphate. ATP + GTP <=> AMP + Guanosine 3'-diphosphate 5'-triphosphate (R00429, EC 2.7.6.5). Catalysed by GTP diphosphokinase / guanosine-3',5'-bis(diphosphate) 3'-diphosphatase: AALO17_10210.
- Guanosine 3',5'-bis(diphosphate) <=> GDP. Guanosine 3',5'-bis(diphosphate) + H2O <=> GDP + Diphosphate (R00336, EC 3.1.7.2). Catalysed by GTP diphosphokinase / guanosine-3',5'-bis(diphosphate) 3'-diphosphatase: AALO17_10210.
- GTP => dGTP. GTP + Formate <=> dGTP + CO2 + H2O (R11633, EC 1.1.98.6). Catalysed by ribonucleoside-triphosphate reductase (formate): AALO17_08450, AALO17_23340.
- ITP => IMP. ITP + H2O <=> IMP + Diphosphate (R00720, EC 3.6.1.66). Catalysed by XTP/dITP diphosphohydrolase: AALO17_09050.
- ADP-ribose => D-Ribose 5-phosphate. ADP-ribose + H2O <=> AMP + D-Ribose 5-phosphate (R01054, EC 3.6.1.13, 3.6.1.-). Catalysed by ADP-ribose diphosphatase: AALO17_11990.
- alpha-D-Ribose 1-phosphate <=> D-Ribose 5-phosphate (R01057, EC 5.4.2.2, 5.4.2.7). Catalysed by phosphoglucomutase: AALO17_14070; phosphopentomutase: AALO17_01320, AALO17_17840.
- XTP => Xanthosine 5'-phosphate. XTP + H2O <=> Xanthosine 5'-phosphate + Diphosphate (R02720, EC 3.6.1.66). Catalysed by XTP/dITP diphosphohydrolase: AALO17_09050.
- dITP => 2'-Deoxyinosine 5'-phosphate. dITP + H2O <=> 2'-Deoxyinosine 5'-phosphate + Diphosphate (R03531, EC 3.6.1.66). Catalysed by XTP/dITP diphosphohydrolase: AALO17_09050.

Name of this pathway: Purine metabolism - Faecalibaculum rodentium
KEGG pathway fro00230
Class: Metabolism > Nucleotide metabolism

Modules complete in this genome
- PRPP biosynthesis, ribose-5P => PRPP (M00005)
